Pathway: RNA degradation - Myxococcus landrumensis
KEGG pathway mlan03018
Organism: Myxococcus landrumensis (Prokaryotes > Bacteria > Myxococcota > Myxococcus)
The steps and any description are KEGG's general ones. This genome's genes are matched to them by orthology.
Only part of this genome's gene assignments is listed here.
Class: Genetic Information Processing > Folding, sorting and degradation

Genes
  ppk1 (JY572_26375): polyphosphate kinase [K00937; EC 2.7.4.1]
  pnp (JY572_14875): polyribonucleotide nucleotidyltransferase [K00962; EC 2.7.7.8]
  pcnB (JY572_11785): poly(A) polymerase [K00970; EC 2.7.7.19]
  eno (JY572_01720): enolase 1/2/3 [K01689; EC 4.2.1.11]
  rho (JY572_12095): transcription termination factor Rho [K03628]
  rho (JY572_35870): transcription termination factor Rho [K03628]
  groL (JY572_01935): chaperonin GroEL [K04077; EC 5.6.1.7]
  groL (JY572_40280): chaperonin GroEL [K04077; EC 5.6.1.7]
  JY572_07410: DEAD/DEAH box helicase [K11927; EC 5.6.2.7]
  rnr (JY572_07925): ribonuclease R [K12573; EC 3.1.13.1]
  JY572_26540: RNB domain-containing ribonuclease [K12573; EC 3.1.13.1]
